# Mannose type O-glycan biosynthesis - Actinacidiphila glaucinigra
KEGG pathway agla00515
Organism: Actinacidiphila glaucinigra (Prokaryotes > Bacteria > Actinomycetota > Actinacidiphila)
Projected from a reference pathway through KEGG orthologs, so not all of it need apply to this organism.
Class: Metabolism > Glycan biosynthesis and metabolism

Reactions
* Dolichyl phosphate D-mannose + [Protein]-L-serine => (Man)1 (Ser/Thr)1. Dolichyl phosphate D-mannose + [Protein]-L-serine <=> Dolichyl phosphate + G13027 (R07620, EC 2.4.1.109). Catalysed by dolichyl-phosphate-mannose-protein mannosyltransferase: OIE69_23695, OIE69_29815.
